Pathway: Cardiac muscle contraction - Athene cunicularia (burrowing owl)
KEGG pathway acun04260
Organism: Athene cunicularia (burrowing owl) (Eukaryotes > Animals > Birds > Strigiformes)
Projected from a reference pathway through KEGG orthologs, so not all of it need apply to this organism.
Only part of this genome's gene assignments is listed here.
Class: Organismal Systems > Circulatory system

Contraction of the heart is a complex process initiated by the electrical excitation of cardiac myocytes (excitation-contraction coupling, ECC). In cardiac myocytes, Ca2+ influx induced by activation of voltage-dependent L-type Ca channels (DHP receptors) upon membrane depolarization triggers the release of Ca2+ via Ca2+ release channels (ryanodine receptors) of sarcoplasmic reticulum (SR) through a Ca2+ -induced Ca release (CICR) mechanism. Ca2+ ions released via the CICR mechanism diffuse through the cytosolic space to contractile proteins to bind to troponinC resulting in the release of inhibition induced by troponinI. The Ca2+ binding to troponinC thereby triggers the sliding of thin and thick filaments, that is, the activation of a crossbridge and subsequent cardiac force development and/or cell shortening. Recovery occurs as Ca2+ is pumped out of the cell by the Na+/Ca2+ exchanger (NCX) or is returned to the sarcoplasmic reticulum (SR) by sarco(endo)plasmic Ca2+ -ATPase (SERCA) pumps on the non-junctional region of the SR.

[Interactions and regulation (reference wiring, genes placed by orthology)]
- The complex of 113478603 [TRDN] + ASPH + RYR2 binds CASQ2.
- Calcium cation binds TNNC1.
- TNNC1 binds TNNT2.
- TNNT2 binds TPM1 group (TPM1, TPM2, TPM4, 113488751 [TPM3]).
- TPM1 group binds ACTC1/113481280 [ACTC1].
- ACTC1/113481280 [ACTC1] binds MYL2/MYL3/113489241 [MYL4].
- Calcium cation dissociates from TNNC1.
- TNNT2 binds TNNC1.
- ACTC1/113481280 [ACTC1] dissociates from MYL2/MYL3/113489241 [MYL4].

[Genes]
- 113484534: ubiquinol-cytochrome c reductase iron-sulfur subunit [K00411; EC 7.1.1.8]
- 113484827: cytochrome b-c1 complex subunit 1, mitochondrial [K00414]
- 113485750: cytochrome b-c1 complex subunit 2, mitochondrial [K00415]
- 113482588: ubiquinol-cytochrome c reductase subunit 6 [K00416]
- 113477216: ubiquinol-cytochrome c reductase subunit 7 [K00417]
- 113485077: ubiquinol-cytochrome c reductase subunit 8 [K00418]
- 113489469: ubiquinol-cytochrome c reductase subunit 10 [K00420]
- ASPH (113476412): aspartyl/asparaginyl beta-hydroxylase isoform X1 [K00476; EC 1.14.11.16]
- 113485715: sodium/potassium-transporting ATPase subunit alpha [K01539; EC 7.2.2.13]
- ATP1B1 (113479214): sodium/potassium-transporting ATPase subunit beta [K01540]
- ATP1B4 (113479906): sodium/potassium-transporting ATPase subunit beta [K01540]
- ATP1B3 (113483519): sodium/potassium-transporting ATPase subunit beta [K01540]
- 113484461: cytochrome c oxidase subunit 4 [K02263]
- 113483866: cytochrome c oxidase subunit 5a [K02264]
- 113486196: cytochrome c oxidase subunit 6a [K02266]
- 113476237: cytochrome c oxidase subunit 6c [K02268]
- 113479994: cytochrome c oxidase subunit 7b [K02271]
- 113490297: cytochrome c oxidase subunit 7c [K02272]
- CACNA1C (113475961): voltage-dependent L-type calcium channel subunit alpha-1C isoform X1 [K04850]
- CACNA1D (113484825): voltage-dependent L-type calcium channel subunit alpha-1D isoform X1 [K04851]
- CACNA1S (113488965): voltage-dependent L-type calcium channel subunit alpha-1S isoform X1 [K04857]
- CACNA2D1 (113487405): voltage-dependent calcium channel subunit alpha-2/delta-1 isoform X1 [K04858]
- CACNA2D2 (113484677): voltage-dependent calcium channel subunit alpha-2/delta-2 isoform X1 [K04859]
- CACNA2D3 (113484883): voltage-dependent calcium channel subunit alpha-2/delta-3 [K04860]
- CACNA2D4 (113491451): voltage-dependent calcium channel subunit alpha-2/delta-4 isoform X1 [K04861]
- CACNB2 (113476569): voltage-dependent L-type calcium channel subunit beta-2 isoform X1 [K04863]
- CACNB4 (113481993): voltage-dependent L-type calcium channel subunit beta-4 isoform X1 [K04865]
- CACNG1 (113486724): voltage-dependent calcium channel gamma-1 subunit [K04866]
- CACNG2 (113487751): voltage-dependent calcium channel gamma-2 subunit isoform X1 [K04867]
- CACNG3 (113485914): voltage-dependent calcium channel gamma-3 subunit [K04868]
- 113486723: voltage-dependent calcium channel gamma-4 subunit isoform X1 [K04869]
- RYR2 (113478912): ryanodine receptor 2 [K04962]
- SLC9A1 (113488369): sodium/hydrogen exchanger 1 [K05742]
- SLC8A1 (113477732): sodium/calcium exchanger 1 isoform X1 [K05849]
- SLC8A3 (113480628): sodium/calcium exchanger 3 isoform X1 [K05849]
- ATP2A2 (113486008): sarcoplasmic/endoplasmic reticulum calcium ATPase 2 [K05853; EC 7.2.2.10]
- ATP2A3 (113487177): sarcoplasmic/endoplasmic reticulum calcium ATPase 3 isoform X1 [K05853; EC 7.2.2.10]
- TNNC1 (113484800): troponin C, slow skeletal and cardiac muscles [K05865]
- 113488751: tropomyosin 3 [K09290]
- MYL2 (113486078): myosin regulatory light chain 2, ventricular/cardiac muscle isoform [K10351]
- TPM1 (113484078): tropomyosin 1 [K10373]
- TPM2 (113489623): tropomyosin 2 [K10374]
- TPM4 (113489375): tropomyosin 4 [K10375]
- SLC9A7 (113478641): solute carrier family 9 (sodium/hydrogen exchanger), member 6/7 [K12041]
- SLC9A6 (113480187): solute carrier family 9 (sodium/hydrogen exchanger), member 6/7 [K12041]
- TNNT2 (113488988): troponin T, cardiac muscle [K12045]
- ACTC1 (113480547): actin, alpha cardiac muscle [K12314]
- 113481280: actin, alpha cardiac muscle [K12314]
- MYL3 (113476596): myosin light chain 3 [K12749]
- 113489241: myosin light chain 4 [K12750]
- CASQ2 (113484362): calsequestrin-2 [K23445]
- 113478603: triadin [K23449]
